# Drug metabolism - cytochrome P450 - Chlorocebus sabaeus (green monkey)
KEGG pathway csab00982
Organism: Chlorocebus sabaeus (green monkey) (Eukaryotes > Animals > Mammals > Primates)
The steps and any description are KEGG's general ones. This genome's genes are matched to them by orthology.
Class: Metabolism > Xenobiotics biodegradation and metabolism

[Reactions]
  Codeine (USP) => Morphine (BAN). Morphine + [Oxidized NADPH---hemoprotein reductase] + Formaldehyde + H2O <=> Codeine + [Reduced NADPH---hemoprotein reductase] + Oxygen (R03697, EC 1.14.14.1). Catalysed by cytochrome P450 family 2 subfamily D6: CYP2D8 (103223410), CYP2D6 (103223412).
  Tamoxifen (INN) => Hydroxytamoxifen. Tamoxifen + NADPH + Oxygen + H+ <=> Hydroxytamoxifen + NADP+ + H2O (R08267, EC 1.14.14.1, 1.14.14.-). Catalysed by cytochrome P450 family 2 subfamily D6: CYP2D8, CYP2D6; cytochrome P450 family 2 subfamily C9: CYP2C9 (103216301).
  N-Desmethyltamoxifen => Endoxifen. N-Desmethyltamoxifen + NADPH + Oxygen + H+ <=> Endoxifen + NADP+ + H2O (R08270, EC 1.14.14.1). Catalysed by cytochrome P450 family 2 subfamily D6: CYP2D8, CYP2D6.
  Cyclophosphamide (INN) => 4-Hydroxycyclophosphamide. Cyclophosphamide + NADPH + H+ + Oxygen <=> 4-Hydroxycyclophosphamide + NADP+ + H2O (R08275, EC 1.14.14.-). Catalysed by cytochrome P450 family 2 subfamily C9: CYP2C9.
  Ifosfamide (JAN/USP/INN) => 4-Hydroxyifosfamide. Ifosfamide + NADPH + H+ + Oxygen <=> 4-Hydroxyifosfamide + NADP+ + H2O (R08285, EC 1.14.14.-). Catalysed by cytochrome P450 family 2 subfamily C9: CYP2C9.
  Valproic acid <=> 2-n-Propyl-4-pentenoic acid (R08324, EC 1.14.14.-). Catalysed by cytochrome P450 family 2 subfamily C9: CYP2C9.
  Valproic acid => 4-Hydroxyvalproic acid. Valproic acid + NADPH + H+ + Oxygen <=> 4-Hydroxyvalproic acid + NADP+ + H2O (R08325, EC 1.14.14.-). Catalysed by cytochrome P450 family 2 subfamily C9: CYP2C9.
  Valproic acid => 5-Hydroxyvalproic acid. Valproic acid + NADPH + H+ + Oxygen <=> 5-Hydroxyvalproic acid + NADP+ + H2O (R08326, EC 1.14.14.-). Catalysed by cytochrome P450 family 2 subfamily C9: CYP2C9.
  Citalopram (USP/INN) => Demethylcitalopram. Citalopram <=> Demethylcitalopram (R08343, EC 1.14.14.1). Catalysed by cytochrome P450 family 2 subfamily D6: CYP2D8, CYP2D6.
  Demethylcitalopram <=> Didemethylcitalopram (R08345, EC 1.14.14.1). Catalysed by cytochrome P450 family 2 subfamily D6: CYP2D8, CYP2D6.
  Citalopram (USP/INN) => Citalopram N-oxide. Citalopram <=> Citalopram N-oxide (R08344, EC 1.14.14.1). Catalysed by cytochrome P450 family 2 subfamily D6: CYP2D8, CYP2D6.
